Organism: Sphingomonas horti. Proteins placed by automatic annotation (unreviewed entries).

Member: glycine hydroxymethyltransferase (EC 2.1.2.1); D-alanine 2-hydroxymethyltransferase (EC 2.1.2.7). Genes: glyA (GON01_11100, A0A6I4J296)
  (6R)-5,10-methylene-5,6,7,8-tetrahydrofolate + glycine + H2O = (6S)-5,6,7,8-tetrahydrofolate + L-serine [RHEA:15481]
  (6R)-5,10-methylene-5,6,7,8-tetrahydrofolate + D-alanine + H2O = 2-methylserine + (6S)-5,6,7,8-tetrahydrofolate [RHEA:10064]
Member: methylenetetrahydrofolate reductase (NADH) (EC 1.5.1.54); methylenetetrahydrofolate reductase [NAD(P)H] (EC 1.5.1.20). Genes: metF (GON01_04520, A0A6I4IZ88)
  (6S)-5-methyl-5,6,7,8-tetrahydrofolate + NAD(+) = (6R)-5,10-methylene-5,6,7,8-tetrahydrofolate + NADH + H(+) [RHEA:19821]
Member: methenyltetrahydrofolate cyclohydrolase (EC 3.5.4.9); methylenetetrahydrofolate dehydrogenase (NADP(+)) (EC 1.5.1.5). Genes: folD (GON01_03865, A0A6I4IY63)
  (6R)-5,10-methenyltetrahydrofolate + H2O = (6R)-10-formyltetrahydrofolate + H(+) [RHEA:23700]
  (6R)-5,10-methylene-5,6,7,8-tetrahydrofolate + NADP(+) = (6R)-5,10-methenyltetrahydrofolate + NADPH [RHEA:22812]

Pathway: tetrahydrofolate interconversion (one-carbon metabolism) in Sphingomonas horti.
